Lacto-N-neotetraose biosynthesis in Burkholderia ambifaria AMMD

Class: Glycan metabolism. Proteins placed by automatic annotation (unreviewed entries).

Other members. Genes: Bamb_6471 (Q0B1F8)
